Pyrimidine metabolism in Aminiphilus circumscriptus DSM 16581
Subsystem of EMBL GEMs Aminiphilus circumscriptus DSM 16581, a genome-scale metabolic model of Aminiphilus circumscriptus DSM 16581. It holds 4 reactions and 4 genes.
The model file names no subsystems; reactions are grouped by the subsystem or pathway that their identifiers have in BiGG, VMH, KEGG or MetaCyc, so a group may be only a fragment of its pathway.

1. DCMP deaminase (DCMPDA), EC 3.5.4.12
   DCMP + H+ + H2O <-> DUMP + Ammonium  (cytosol)
   Genes: WP_029165198.1

2. Nucleoside-triphosphatase (UTP) (NTP7), EC 3.6.1.5
   H2O + UTP -> H+ + Phosphate + UDP  (cytosol)
   Genes: WP_029165547.1

3. Pyrimidine-nucleoside phosphorylase (cytosine) (PYNP1), EC 2.4.2.2
   Cytosine + Alpha-D-Ribose 1-phosphate -> Cytidine + Phosphate  (cytosol)
   Genes: WP_029166584.1

4. Uridine kinase (ITP:Uridine) (URIK3), EC 2.7.1.48
   ITP + Uridine -> H+ + IDP + UMP  (cytosol)
   Genes: WP_026369064.1